Organism: Rubrivivax albus. Proteins placed by automatic annotation (unreviewed entries).

Member: aconitate hydratase (EC 4.2.1.3); 2-methylisocitrate dehydratase (EC 4.2.1.99). Genes: acnB (ENE75_13630, A0A3S2TQ98)
  citrate = D-threo-isocitrate [RHEA:10336]
  (2S,3R)-3-hydroxybutane-1,2,3-tricarboxylate = 2-methyl-cis-aconitate + H2O [RHEA:17941]

Pathway: propanoate degradation (organic acid metabolism) in Rubrivivax albus.
